Pathway: Insulin secretion - Pongo abelii (Sumatran orangutan)
KEGG pathway pon04911
Organism: Pongo abelii (Sumatran orangutan) (Eukaryotes > Animals > Mammals > Primates)
The steps and any description are KEGG's general ones. This genome's genes are matched to them by orthology.
Class: Organismal Systems > Endocrine system

Pancreatic beta cells are specialised endocrine cells that continuously sense the levels of blood sugar and other fuels and, in response, secrete insulin to maintain normal fuel homeostasis. Glucose-induced insulin secretion and its potentiation constitute the principal mechanism of insulin release. Glucose is transported by the glucose transporter (GLUT) into the pancreatic beta-cell. Metabolism of glucose generates ATP, which inhibits ATP-sensitive K+ channels and causes voltage-dependent Ca2+ influx. Elevation of [Ca2+]i triggers exocytotic release of insulin granules. Insulin secretion is further regulated by several hormones and neurotransmitters. Peptide hormones, such as glucagon-like peptide 1 (GLP-1), increase cAMP levels and thereby potentiate insulin secretion via the combined action of PKA and Epac2. Achetylcholine (ACh), a major parasympathetic neurotransmitter, binds to Gq-coupled receptors and activates phospholipase C- (PLC-), and the stimulatory effects involve activation of protein kinase C (PKC), which stimulates exocytosis. In addition, ACh mobilizes intracellular Ca2+ by activation of IP3 receptors.

[Interactions and regulation (reference wiring, genes placed by orthology)]
  ATP inhibits TRPM4 and ABCC8.
  Calcium cation activates CAMK2A group (CAMK2A, CAMK2B, CAMK2D, CAMK2G).
  GCG activates GLP1R.
  GLP1R activates GNAS/129047212 [GNAS].
  GNAS/129047212 [GNAS] activates ADCY1 group (ADCY1, ADCY2, ADCY3, ADCY4, ADCY5, ADCY6, ADCY7, ADCY8, ADCY9).
  ADCY1 group activates 3',5'-Cyclic AMP.
  3',5'-Cyclic AMP activates PRKACB/PRKACG/PRKACA and RAPGEF4.
  PRKACB/PRKACG/PRKACA activates CREB1 group (CREB1, ATF2, ATF4, CREB3L2, CREB3L1, CREB3L4, CREB3, CREB3L3, CREB5, ATF6B, 100431578 [ATF4]), CACNA1C group (CACNA1C, CACNA1D, CACNA1F, CACNA1S), PDX1 and ITPR3.
  PRKACB/PRKACG/PRKACA inhibits ABCC8.
  RAPGEF4 activates the complex of RIMS2 + PCLO and RYR2.
  RAPGEF4 inhibits ABCC8.
  The complex of RIMS2 + PCLO activates RAB3A.
  GIP activates GPR119.
  GPR119 activates GNAS/129047212 [GNAS].
  ADCYAP1 activates ADCYAP1R1.
  ADCYAP1R1 activates GNAS/129047212 [GNAS] and GNAQ/GNA11/129052407 [GNAQ].
  GNAQ/GNA11/129052407 [GNAQ] activates PLCB1 group (PLCB1, PLCB2, PLCB3, PLCB4).
  PLCB1 group activates D-myo-Inositol 1,4,5-trisphosphate and Diacylglycerol.
  D-myo-Inositol 1,4,5-trisphosphate activates ITPR3.
  Diacylglycerol activates PRKCA/PRKCB/PRKCG.
  CCK activates CCKAR.
  CCKAR activates GNAQ/GNA11/129052407 [GNAQ].
  Acetylcholine activates CHRM3.
  CHRM3 activates GNAQ/GNA11/129052407 [GNAQ].
  Fatty acid activates FFAR1.
  FFAR1 activates GNAQ/GNA11/129052407 [GNAQ].

[Genes]
  CREB3L2 (100127093): cyclic AMP-responsive element-binding protein 3-like protein 2 [K09048]
  ATP1A2 (100172203): sodium/potassium-transporting ATPase subunit alpha-2 [K01539; EC 7.2.2.13]
  CAMK2A (100172212): calcium/calmodulin-dependent protein kinase type II subunit alpha [K04515; EC 2.7.11.17]
  CHRM3 (100172838): muscarinic acetylcholine receptor M3 [K04131]
  ATF6B (100172895): cyclic AMP-dependent transcription factor ATF-6 beta [K09049]
  ATP1B1 (100173011): sodium/potassium-transporting ATPase subunit beta-1 [K01540]
  RYR2 (100173051): ryanodine receptor 2 [K04962]
  SLC2A1 (100173447): solute carrier family 2, facilitated glucose transporter member 1 [K07299]
  STX1A (100173962): syntaxin-1A [K04560]
  ATP1A1 (100174388): sodium/potassium-transporting ATPase subunit alpha-1 [K01539; EC 7.2.2.13]
  PRKACB (100174748): cAMP-dependent protein kinase catalytic subunit beta isoform 2 [K04345; EC 2.7.11.11]
  RAPGEF4 (100189911): rap guanine nucleotide exchange factor 4 [K04351]
  SNAP25 (100189930): synaptosomal-associated protein 25 [K18211]
  CREB1 (100294619): cyclic AMP-responsive element-binding protein 1 [K05870]
  ADCY3 (100431221): adenylate cyclase type 3 isoform X1 [K08043; EC 4.6.1.1]
  100431578: cyclic AMP-dependent transcription factor ATF-4 [K04374]
  KCNN4 (100431607): intermediate conductance calcium-activated potassium channel protein 4 isoform X1 [K04945]
  CACNA1F (100431752): voltage-dependent L-type calcium channel subunit alpha-1F [K04853]
  PRKACG (100431906): cAMP-dependent protein kinase catalytic subunit gamma [K04345; EC 2.7.11.11]
  CREB3L1 (100432292): cyclic AMP-responsive element-binding protein 3-like protein 1 isoform X1 [K09048]
  ABCC8 (100433186): ATP-binding cassette sub-family C member 8 isoform X10 [K05032]
  CAMK2B (100433531): calcium/calmodulin-dependent protein kinase type II subunit beta isoform X8 [K04515; EC 2.7.11.17]
  CACNA1S (100433948): voltage-dependent L-type calcium channel subunit alpha-1S [K04857]
  ITPR3 (100434127): inositol 1,4,5-trisphosphate receptor type 3 isoform X1 [K04960]
  PRKCA (100434355): protein kinase C alpha type isoform X2 [K02677; EC 2.7.11.13]
  PLCB1 (100434502): 1-phosphatidylinositol 4,5-bisphosphate phosphodiesterase beta-1 isoform X1 [K05858; EC 3.1.4.11]
  ATP1B2 (100434842): sodium/potassium-transporting ATPase subunit beta-2 [K01540]
  GLP1R (100435135): glucagon-like peptide 1 receptor [K04581]
  CREB3L4 (100436186): cyclic AMP-responsive element-binding protein 3-like protein 4 isoform X1 [K09048]
  ADCY7 (100436577): adenylate cyclase type 7 [K08047; EC 4.6.1.1]
  RIMS2 (100436657): regulating synaptic membrane exocytosis protein 2 isoform X42 [K15297]
  CAMK2D (100436747): calcium/calmodulin-dependent protein kinase type II subunit delta isoform X8 [K04515; EC 2.7.11.17]
  GIP (100437035): gastric inhibitory polypeptide [K05258]
  PRKACA (100437102): cAMP-dependent protein kinase catalytic subunit alpha isoform X1 [K04345; EC 2.7.11.11]
  SLC2A2 (100437366): solute carrier family 2, facilitated glucose transporter member 2 [K07593]
  GCG (100437465): pro-glucagon [K05259]
  RAB3A (100437977): ras-related protein Rab-3A [K07882]
  ADCY6 (100438178): adenylate cyclase type 6 isoform X2 [K08046; EC 4.6.1.1]
  CCK (100438221): cholecystokinin [K05226]
  CREB3 (100438869): cyclic AMP-responsive element-binding protein 3 [K09048]
  CREB5 (100439720): cyclic AMP-responsive element-binding protein 5 isoform X3 [K09047]
  PRKCB (100439900): protein kinase C beta type isoform X2 [K19662; EC 2.7.11.13]
  ATP1A3 (100440055): sodium/potassium-transporting ATPase subunit alpha-3 isoform X1 [K01539; EC 7.2.2.13]
  ATP1B4 (100440451): protein ATP1B4 isoform X1 [K01540]
  CREB3L3 (100441756): cyclic AMP-responsive element-binding protein 3-like protein 3 isoform X1 [K09048]
  CACNA1C (100442085): voltage-dependent L-type calcium channel subunit alpha-1C isoform X5 [K04850]
  CCKAR (100445421): cholecystokinin receptor type A [K04194]
  ADCY2 (100445431): adenylate cyclase type 2 isoform X2 [K08042; EC 4.6.1.1]
  ADCYAP1R1 (100445961): pituitary adenylate cyclase-activating polypeptide type I receptor isoform X1 [K04587]
  VAMP2 (100447511): vesicle-associated membrane protein 2 isoform X3 [K13504]
  ATP1B3 (100447776): sodium/potassium-transporting ATPase subunit beta-3 isoform X1 [K01540]
  KCNU1 (100449161): potassium channel subfamily U member 1 [K05274]
  ADCY1 (100449504): adenylate cyclase type 1 [K08041; EC 4.6.1.1]
  ATF2 (100450554): cyclic AMP-dependent transcription factor ATF-2 isoform X1 [K04450]
  KCNMB2 (100451311): calcium-activated potassium channel subunit beta-2 isoform X2 [K04938]
  ATP1A4 (100451523): sodium/potassium-transporting ATPase subunit alpha-4 isoform X1 [K01539; EC 7.2.2.13]
  PRKCG (100451563): protein kinase C gamma type isoform X1 [K19663; EC 2.7.11.13]
  KCNMB3 (100453047): LOW QUALITY PROTEIN: calcium-activated potassium channel subunit beta-3 [K04939]
  PDX1 (100453613): pancreas/duodenum homeobox protein 1 [K07594]
  CACNA1D (100453904): voltage-dependent L-type calcium channel subunit alpha-1D isoform X5 [K04851]
  KCNMA1 (100454095): calcium-activated potassium channel subunit alpha-1 isoform X3 [K04936]
  ADCY5 (100454138): adenylate cyclase type 5 isoform X1 [K08045; EC 4.6.1.1]
  KCNMB1 (100454172): calcium-activated potassium channel subunit beta-1 [K04937]
  KCNMB4 (100454228): calcium-activated potassium channel subunit beta-4 [K04941]
  KCNN1 (100456154): small conductance calcium-activated potassium channel protein 1 isoform X1 [K04942]
  KCNN3 (100456184): small conductance calcium-activated potassium channel protein 3 isoform X1 [K04944]
  KCNJ11 (100456411): ATP-sensitive inward rectifier potassium channel 11 isoform X2 [K05004]
  ADCYAP1 (100457665): pituitary adenylate cyclase-activating polypeptide isoform X2 [K05262]
  GNAQ (100458686): guanine nucleotide-binding protein G(q) subunit alpha isoform X1 [K04634]
  PLCB2 (100458716): 1-phosphatidylinositol 4,5-bisphosphate phosphodiesterase beta-2 isoform X1 [K05858; EC 3.1.4.11]
  GCK (100459152): hexokinase-4 isoform X1 [K12407; EC 2.7.1.2]
  PLCB3 (100460060): 1-phosphatidylinositol 4,5-bisphosphate phosphodiesterase beta-3 [K05858; EC 3.1.4.11]
  GNA11 (100460338): guanine nucleotide-binding protein subunit alpha-11 [K04635]
  ADCY4 (100460806): adenylate cyclase type 4 [K08044; EC 4.6.1.1]
  TRPM4 (100460849): transient receptor potential cation channel subfamily M member 4 isoform X1 [K04979]
  ADCY8 (100461383): adenylate cyclase type 8 isoform X1 [K08048; EC 4.6.1.1]
  GPR119 (100461614): glucose-dependent insulinotropic receptor [K08424]
  PCLO (100461748): protein piccolo isoform X1 [K16882]
  PLCB4 (100461961): 1-phosphatidylinositol 4,5-bisphosphate phosphodiesterase beta-4 isoform X5 [K05858; EC 3.1.4.11]
  CAMK2G (100462386): calcium/calmodulin-dependent protein kinase type II subunit gamma isoform X2 [K04515; EC 2.7.11.17]
  ATF4 (100462459): cyclic AMP-dependent transcription factor ATF-4 [K04374]
  GNAS (103888841): guanine nucleotide-binding protein G(s) subunit alpha isoform X1 [K04632]
  ADCY9 (103889530): adenylate cyclase type 9 isoform X1 [K08049; EC 4.6.1.1]
  129047212: guanine nucleotide-binding protein G(s) subunit alpha [K04632]
  FFAR1 (129047320): free fatty acid receptor 1 [K04325]
  FXYD2 (129047407): LOW QUALITY PROTEIN: sodium/potassium-transporting ATPase subunit gamma [K01538]
  129052407: guanine nucleotide-binding protein G(q) subunit alpha [K04634]

[Compounds on the reference map, across all species]
ATP; Pyruvate; D-Glucose; Calcium cation; D-Glucose 6-phosphate; Fatty acid; Diacylglycerol; Potassium cation; 3',5'-Cyclic AMP; D-myo-Inositol 1,4,5-trisphosphate; Sodium cation; Acetylcholine

[Related pathways]
  Citrate cycle (TCA cycle); Calcium signaling pathway
